MapMan bin: Vesicle trafficking > multi-pathway trafficking regulation > target membrane fusion > regulation
Species: Zea mays
Database: MapMan bin assignment (MapMan store resource 537)
Identifier: 22.5.3.2
Parent bin: Vesicle trafficking > multi-pathway trafficking regulation > target membrane fusion
Child terms with annotated genes: Vesicle trafficking > multi-pathway trafficking regulation > target membrane fusion > regulation > regulatory protein (VPS45) (1); Vesicle trafficking > multi-pathway trafficking regulation > target membrane fusion > regulation > tethering factor (TNO1) (1); Vesicle trafficking > multi-pathway trafficking regulation > target membrane fusion > regulation > regulatory protein (TMS) (3); Vesicle trafficking > multi-pathway trafficking regulation > target membrane fusion > regulation > regulatory ATPase (NSF/SEC18) (2); Vesicle trafficking > multi-pathway trafficking regulation > target membrane fusion > regulation > regulatory protein (alpha-SNAP/SEC17) (2)

Vesicle trafficking > multi-pathway trafficking regulation > target membrane fusion > regulation > regulatory protein (VPS45) (1):
LOC100286026

Vesicle trafficking > multi-pathway trafficking regulation > target membrane fusion > regulation > tethering factor (TNO1) (1):
- LOC103627381 (myosin-9)

Vesicle trafficking > multi-pathway trafficking regulation > target membrane fusion > regulation > regulatory protein (TMS) (3):
LOC103633604 LOC103646073 Zm00001d025135

Vesicle trafficking > multi-pathway trafficking regulation > target membrane fusion > regulation > regulatory ATPase (NSF/SEC18) (2):
- LOC100382060 (Vesicle-fusing ATPase)
- LOC100193565 (Vesicle-fusing ATPase)

Vesicle trafficking > multi-pathway trafficking regulation > target membrane fusion > regulation > regulatory protein (alpha-SNAP/SEC17) (2):
- LOC100282813 (alpha-soluble NSF attachment protein)
- LOC100286167 (alpha-soluble NSF attachment protein)
